Pathway: Fatty acid biosynthesis - Tatumella citrea
KEGG pathway tci00061
Organism: Tatumella citrea (Prokaryotes > Bacteria > Enterobacteria > Tatumella)
Derived from the reference map by orthology, which does not show that the pathway is active here.
Class: Metabolism > Lipid metabolism

Fatty acid biosynthesis, elongation (module M00083, complete in this genome):
Step 1: Acetyl-[acyl-carrier protein] + Malonyl-[acyl-carrier protein] => Acetoacetyl-[acp]. Acetyl-[acyl-carrier protein] + Malonyl-[acyl-carrier protein] <=> Acetoacetyl-[acp] + CO2 + Acyl-carrier protein (R04355, EC 2.3.1.179, 2.3.1.41). Catalysed by 3-oxoacyl-[acyl-carrier-protein] synthase I: A7K98_13830; 3-oxoacyl-[acyl-carrier-protein] synthase II: A7K98_07570.
Step 2: Acetoacetyl-[acp] <=> (3R)-3-Hydroxybutanoyl-[acyl-carrier protein]. (3R)-3-Hydroxybutanoyl-[acyl-carrier protein] + NADP+ <=> Acetoacetyl-[acp] + NADPH + H+ (R04533, EC 1.1.1.100). Catalysed by 3-oxoacyl-[acyl-carrier protein] reductase: A7K98_01970, fabG (A7K98_07560).
Step 3: (3R)-3-Hydroxybutanoyl-[acyl-carrier protein] <=> But-2-enoyl-[acyl-carrier protein]. (3R)-3-Hydroxybutanoyl-[acyl-carrier protein] <=> But-2-enoyl-[acyl-carrier protein] + H2O (R04428, EC 4.2.1.59). Catalysed by 3-hydroxyacyl-[acyl-carrier protein] dehydratase / trans-2-decenoyl-[acyl-carrier protein] isomerase: A7K98_06980; 3-hydroxyacyl-[acyl-carrier-protein] dehydratase: A7K98_15855.
Step 4: But-2-enoyl-[acyl-carrier protein] <=> Butyryl-[acp]. Butyryl-[acp] + NAD+ <=> But-2-enoyl-[acyl-carrier protein] + NADH + H+ (R04429, EC 1.3.1.9). Catalysed by enoyl-[acyl-carrier protein] reductase I: A7K98_10140. Alternatively: Butyryl-[acp] + NADP+ <=> But-2-enoyl-[acyl-carrier protein] + NADPH + H+ (R04430, EC 1.3.1.10). Catalysed by enoyl-[acyl-carrier protein] reductase I: A7K98_10140.
Step 5: Butyryl-[acp] + Malonyl-[acyl-carrier protein] => 3-Oxohexanoyl-[acp]. Butyryl-[acp] + Malonyl-[acyl-carrier protein] <=> 3-Oxohexanoyl-[acp] + CO2 + Acyl-carrier protein (R04952, EC 2.3.1.179, 2.3.1.41). Catalysed by 3-oxoacyl-[acyl-carrier-protein] synthase I: A7K98_13830; 3-oxoacyl-[acyl-carrier-protein] synthase II: A7K98_07570.
Step 6: 3-Oxohexanoyl-[acp] <=> (3R)-3-Hydroxyhexanoyl-[acyl-carrier protein]. (3R)-3-Hydroxyhexanoyl-[acyl-carrier protein] + NADP+ <=> 3-Oxohexanoyl-[acp] + NADPH + H+ (R04953, EC 1.1.1.100). Catalysed by 3-oxoacyl-[acyl-carrier protein] reductase: A7K98_01970, fabG.
Step 7: (3R)-3-Hydroxyhexanoyl-[acyl-carrier protein] <=> trans-Hex-2-enoyl-[acp]. (3R)-3-Hydroxyhexanoyl-[acyl-carrier protein] <=> trans-Hex-2-enoyl-[acp] + H2O (R04954, EC 4.2.1.59). Catalysed by 3-hydroxyacyl-[acyl-carrier protein] dehydratase / trans-2-decenoyl-[acyl-carrier protein] isomerase: A7K98_06980; 3-hydroxyacyl-[acyl-carrier-protein] dehydratase: A7K98_15855.
Step 8: trans-Hex-2-enoyl-[acp] <=> Hexanoyl-[acp]. Hexanoyl-[acp] + NAD+ <=> trans-Hex-2-enoyl-[acp] + NADH + H+ (R04955, EC 1.3.1.9). Catalysed by enoyl-[acyl-carrier protein] reductase I: A7K98_10140. Alternatively: Hexanoyl-[acp] + NADP+ <=> trans-Hex-2-enoyl-[acp] + NADPH + H+ (R04956, EC 1.3.1.10). Catalysed by enoyl-[acyl-carrier protein] reductase I: A7K98_10140.
Step 9: Hexanoyl-[acp] + Malonyl-[acyl-carrier protein] => 3-Oxooctanoyl-[acp]. Hexanoyl-[acp] + Malonyl-[acyl-carrier protein] <=> 3-Oxooctanoyl-[acp] + CO2 + Acyl-carrier protein (R04957, EC 2.3.1.179, 2.3.1.41). Catalysed by 3-oxoacyl-[acyl-carrier-protein] synthase I: A7K98_13830; 3-oxoacyl-[acyl-carrier-protein] synthase II: A7K98_07570.
Step 10: 3-Oxooctanoyl-[acp] <=> (3R)-3-Hydroxyoctanoyl-[acyl-carrier protein]. (3R)-3-Hydroxyoctanoyl-[acyl-carrier protein] + NADP+ <=> 3-Oxooctanoyl-[acp] + NADPH + H+ (R04536, EC 1.1.1.100). Catalysed by 3-oxoacyl-[acyl-carrier protein] reductase: A7K98_01970, fabG.
Step 11: (3R)-3-Hydroxyoctanoyl-[acyl-carrier protein] <=> trans-Oct-2-enoyl-[acp]. (3R)-3-Hydroxyoctanoyl-[acyl-carrier protein] <=> trans-Oct-2-enoyl-[acp] + H2O (R04537, EC 4.2.1.59). Catalysed by 3-hydroxyacyl-[acyl-carrier protein] dehydratase / trans-2-decenoyl-[acyl-carrier protein] isomerase: A7K98_06980; 3-hydroxyacyl-[acyl-carrier-protein] dehydratase: A7K98_15855.
Step 12: trans-Oct-2-enoyl-[acp] <=> Octanoyl-[acp]. Octanoyl-[acp] + NAD+ <=> trans-Oct-2-enoyl-[acp] + NADH + H+ (R04958, EC 1.3.1.9). Catalysed by enoyl-[acyl-carrier protein] reductase I: A7K98_10140. Alternatively: Octanoyl-[acp] + NADP+ <=> trans-Oct-2-enoyl-[acp] + NADPH + H+ (R04959, EC 1.3.1.10). Catalysed by enoyl-[acyl-carrier protein] reductase I: A7K98_10140.
Step 13: Octanoyl-[acp] + Malonyl-[acyl-carrier protein] => 3-Oxodecanoyl-[acp]. Octanoyl-[acp] + Malonyl-[acyl-carrier protein] <=> 3-Oxodecanoyl-[acp] + CO2 + Acyl-carrier protein (R04960, EC 2.3.1.179, 2.3.1.41). Catalysed by 3-oxoacyl-[acyl-carrier-protein] synthase I: A7K98_13830; 3-oxoacyl-[acyl-carrier-protein] synthase II: A7K98_07570.
Step 14: 3-Oxodecanoyl-[acp] <=> (3R)-3-Hydroxydecanoyl-[acyl-carrier protein]. (3R)-3-Hydroxydecanoyl-[acyl-carrier protein] + NADP+ <=> 3-Oxodecanoyl-[acp] + NADPH (R04534, EC 1.1.1.100). Catalysed by 3-oxoacyl-[acyl-carrier protein] reductase: A7K98_01970, fabG.
Step 15: (3R)-3-Hydroxydecanoyl-[acyl-carrier protein] <=> trans-Dec-2-enoyl-[acp]. (3R)-3-Hydroxydecanoyl-[acyl-carrier protein] <=> trans-Dec-2-enoyl-[acp] + H2O (R04535, EC 4.2.1.59). Catalysed by 3-hydroxyacyl-[acyl-carrier protein] dehydratase / trans-2-decenoyl-[acyl-carrier protein] isomerase: A7K98_06980; 3-hydroxyacyl-[acyl-carrier-protein] dehydratase: A7K98_15855.
Step 16: trans-Dec-2-enoyl-[acp] <=> Decanoyl-[acp]. Decanoyl-[acp] + NAD+ <=> trans-Dec-2-enoyl-[acp] + NADH + H+ (R04961, EC 1.3.1.9). Catalysed by enoyl-[acyl-carrier protein] reductase I: A7K98_10140. Alternatively: Decanoyl-[acp] + NADP+ <=> trans-Dec-2-enoyl-[acp] + NADPH + H+ (R04962, EC 1.3.1.10). Catalysed by enoyl-[acyl-carrier protein] reductase I: A7K98_10140.
Step 17: Decanoyl-[acp] + Malonyl-[acyl-carrier protein] => 3-Oxododecanoyl-[acp]. Decanoyl-[acp] + Malonyl-[acyl-carrier protein] <=> 3-Oxododecanoyl-[acp] + CO2 + Acyl-carrier protein (R04963, EC 2.3.1.179, 2.3.1.41). Catalysed by 3-oxoacyl-[acyl-carrier-protein] synthase I: A7K98_13830; 3-oxoacyl-[acyl-carrier-protein] synthase II: A7K98_07570.
Step 18: 3-Oxododecanoyl-[acp] <=> (3R)-3-Hydroxydodecanoyl-[acyl-carrier protein]. (3R)-3-Hydroxydodecanoyl-[acyl-carrier protein] + NADP+ <=> 3-Oxododecanoyl-[acp] + NADPH + H+ (R04964, EC 1.1.1.100). Catalysed by 3-oxoacyl-[acyl-carrier protein] reductase: A7K98_01970, fabG.
Step 19: (3R)-3-Hydroxydodecanoyl-[acyl-carrier protein] <=> trans-Dodec-2-enoyl-[acp]. (3R)-3-Hydroxydodecanoyl-[acyl-carrier protein] <=> trans-Dodec-2-enoyl-[acp] + H2O (R04965, EC 4.2.1.59). Catalysed by 3-hydroxyacyl-[acyl-carrier protein] dehydratase / trans-2-decenoyl-[acyl-carrier protein] isomerase: A7K98_06980; 3-hydroxyacyl-[acyl-carrier-protein] dehydratase: A7K98_15855.
Step 20: trans-Dodec-2-enoyl-[acp] <=> Dodecanoyl-[acyl-carrier protein]. Dodecanoyl-[acyl-carrier protein] + NAD+ <=> trans-Dodec-2-enoyl-[acp] + NADH + H+ (R04724, EC 1.3.1.9). Catalysed by enoyl-[acyl-carrier protein] reductase I: A7K98_10140. Alternatively: Dodecanoyl-[acyl-carrier protein] + NADP+ <=> trans-Dodec-2-enoyl-[acp] + NADPH + H+ (R04725, EC 1.3.1.10). Catalysed by enoyl-[acyl-carrier protein] reductase I: A7K98_10140.
Step 21: Dodecanoyl-[acyl-carrier protein] + Malonyl-[acyl-carrier protein] => 3-Oxotetradecanoyl-[acp]. Dodecanoyl-[acyl-carrier protein] + Malonyl-[acyl-carrier protein] <=> 3-Oxotetradecanoyl-[acp] + CO2 + Acyl-carrier protein (R04726, EC 2.3.1.179, 2.3.1.41). Catalysed by 3-oxoacyl-[acyl-carrier-protein] synthase I: A7K98_13830; 3-oxoacyl-[acyl-carrier-protein] synthase II: A7K98_07570.
Step 22: 3-Oxotetradecanoyl-[acp] <=> (3R)-3-Hydroxytetradecanoyl-[acyl-carrier protein]. (3R)-3-Hydroxytetradecanoyl-[acyl-carrier protein] + NADP+ <=> 3-Oxotetradecanoyl-[acp] + NADPH + H+ (R04566, EC 1.1.1.100). Catalysed by 3-oxoacyl-[acyl-carrier protein] reductase: A7K98_01970, fabG.
Step 23: (3R)-3-Hydroxytetradecanoyl-[acyl-carrier protein] <=> trans-Tetradec-2-enoyl-[acp]. (3R)-3-Hydroxytetradecanoyl-[acyl-carrier protein] <=> trans-Tetradec-2-enoyl-[acp] + H2O (R04568, EC 4.2.1.59). Catalysed by 3-hydroxyacyl-[acyl-carrier protein] dehydratase / trans-2-decenoyl-[acyl-carrier protein] isomerase: A7K98_06980; 3-hydroxyacyl-[acyl-carrier-protein] dehydratase: A7K98_15855.
Step 24: trans-Tetradec-2-enoyl-[acp] <=> Tetradecanoyl-[acp]. Tetradecanoyl-[acp] + NAD+ <=> trans-Tetradec-2-enoyl-[acp] + NADH + H+ (R04966, EC 1.3.1.9). Catalysed by enoyl-[acyl-carrier protein] reductase I: A7K98_10140. Alternatively: Tetradecanoyl-[acp] + NADP+ <=> trans-Tetradec-2-enoyl-[acp] + NADPH + H+ (R04967, EC 1.3.1.10). Catalysed by enoyl-[acyl-carrier protein] reductase I: A7K98_10140.
Step 25: Tetradecanoyl-[acp] + Malonyl-[acyl-carrier protein] => 3-Oxohexadecanoyl-[acp]. Tetradecanoyl-[acp] + Malonyl-[acyl-carrier protein] <=> 3-Oxohexadecanoyl-[acp] + CO2 + Acyl-carrier protein (R04968, EC 2.3.1.179, 2.3.1.41). Catalysed by 3-oxoacyl-[acyl-carrier-protein] synthase I: A7K98_13830; 3-oxoacyl-[acyl-carrier-protein] synthase II: A7K98_07570.
Step 26: 3-Oxohexadecanoyl-[acp] <=> (3R)-3-Hydroxypalmitoyl-[acyl-carrier protein]. (3R)-3-Hydroxypalmitoyl-[acyl-carrier protein] + NADP+ <=> 3-Oxohexadecanoyl-[acp] + NADPH + H+ (R04543, EC 1.1.1.100). Catalysed by 3-oxoacyl-[acyl-carrier protein] reductase: A7K98_01970, fabG.
Step 27: (3R)-3-Hydroxypalmitoyl-[acyl-carrier protein] <=> trans-Hexadec-2-enoyl-[acp]. (3R)-3-Hydroxypalmitoyl-[acyl-carrier protein] <=> trans-Hexadec-2-enoyl-[acp] + H2O (R04544, EC 4.2.1.59). Catalysed by 3-hydroxyacyl-[acyl-carrier protein] dehydratase / trans-2-decenoyl-[acyl-carrier protein] isomerase: A7K98_06980; 3-hydroxyacyl-[acyl-carrier-protein] dehydratase: A7K98_15855.
Step 28: trans-Hexadec-2-enoyl-[acp] <=> Hexadecanoyl-[acp]. Hexadecanoyl-[acp] + NAD+ <=> trans-Hexadec-2-enoyl-[acp] + NADH + H+ (R04969, EC 1.3.1.9). Catalysed by enoyl-[acyl-carrier protein] reductase I: A7K98_10140. Alternatively: Hexadecanoyl-[acp] + NADP+ <=> trans-Hexadec-2-enoyl-[acp] + NADPH + H+ (R04970, EC 1.3.1.10). Catalysed by enoyl-[acyl-carrier protein] reductase I: A7K98_10140.

Fatty acid biosynthesis, initiation (module M00082, complete in this genome):
Step 1: Acetyl-CoA <=> Malonyl-CoA. ATP + Acetyl-CoA + HCO3- <=> ADP + Orthophosphate + Malonyl-CoA (R00742, EC 6.4.1.2). Catalysed by acetyl-CoA carboxylase, biotin carboxylase subunit: A7K98_00870; acetyl-CoA carboxylase carboxyl transferase subunit alpha: A7K98_15830; acetyl-CoA carboxylase carboxyl transferase subunit beta: A7K98_13775; acetyl-CoA carboxylase biotin carboxyl carrier protein: A7K98_00875, A7K98_02985.
Step 2: Malonyl-CoA => Malonyl-[acyl-carrier protein]. Malonyl-CoA + Acyl-carrier protein <=> CoA + Malonyl-[acyl-carrier protein] (R01626, EC 2.3.1.39). Catalysed by [acyl-carrier-protein] S-malonyltransferase: A7K98_07555.
Step 3: From the substrate of step 1: Acetyl-CoA => Acetyl-[acyl-carrier protein]. Reaction R01624. No gene is listed for this step.
Step 4: Acetyl-[acyl-carrier protein] + Malonyl-[acyl-carrier protein] => Acetoacetyl-[acp]. Reaction R04355 (A7K98_13830, A7K98_07570), as in step 1 of module M00083.
- Alternative to steps 3-4: Acetyl-CoA + Malonyl-[acyl-carrier protein] => Acetoacetyl-[acp]. Acetyl-CoA + Malonyl-[acyl-carrier protein] <=> Acetoacetyl-[acp] + CoA + CO2 (R10707, EC 2.3.1.180). Catalysed by 3-oxoacyl-[acyl-carrier-protein] synthase III: A7K98_07550.

Further reactions:
- Hexadecanoic acid => Palmitoyl-CoA. ATP + Hexadecanoic acid + CoA <=> AMP + Palmitoyl-CoA + Diphosphate (R01280, EC 6.2.1.3). Catalysed by long-chain-fatty-acid---CoA ligase: A7K98_09520, A7K98_10560.
- Acyl-[acyl-carrier protein] + Malonyl-[acyl-carrier protein] => 3-Oxoacyl-[acyl-carrier protein]. Acyl-[acyl-carrier protein] + Malonyl-[acyl-carrier protein] <=> 3-Oxoacyl-[acyl-carrier protein] + CO2 + Acyl-carrier protein (R02768, EC 2.3.1.179, 2.3.1.41). Catalysed by 3-oxoacyl-[acyl-carrier-protein] synthase I: A7K98_13830; 3-oxoacyl-[acyl-carrier-protein] synthase II: A7K98_07570.
- 3-Oxoacyl-[acyl-carrier protein] <=> (3R)-3-Hydroxyacyl-[acyl-carrier protein]. (3R)-3-Hydroxyacyl-[acyl-carrier protein] + NADP+ <=> 3-Oxoacyl-[acyl-carrier protein] + NADPH + H+ (R02767, EC 1.1.1.100). Catalysed by 3-oxoacyl-[acyl-carrier protein] reductase: A7K98_01970, fabG.
- (3R)-3-Hydroxyacyl-[acyl-carrier protein] <=> trans-2,3-Dehydroacyl-[acyl-carrier protein]. (3R)-3-Hydroxyacyl-[acyl-carrier protein] <=> trans-2,3-Dehydroacyl-[acyl-carrier protein] + H2O (R10208, EC 4.2.1.59). Catalysed by 3-hydroxyacyl-[acyl-carrier protein] dehydratase / trans-2-decenoyl-[acyl-carrier protein] isomerase: A7K98_06980; 3-hydroxyacyl-[acyl-carrier-protein] dehydratase: A7K98_15855.
- trans-2,3-Dehydroacyl-[acyl-carrier protein] <=> Acyl-[acyl-carrier protein]. Acyl-[acyl-carrier protein] + NAD+ <=> trans-2,3-Dehydroacyl-[acyl-carrier protein] + NADH + H+ (R01403, EC 1.3.1.9). Catalysed by enoyl-[acyl-carrier protein] reductase I: A7K98_10140.
- trans-2,3-Dehydroacyl-[acyl-carrier protein] <=> Acyl-[acyl-carrier protein]. Acyl-[acyl-carrier protein] + NADP+ <=> trans-2,3-Dehydroacyl-[acyl-carrier protein] + NADPH + H+ (R01404, EC 1.3.1.10). Catalysed by enoyl-[acyl-carrier protein] reductase I: A7K98_10140.
- Hexadecanoyl-[acp] + Malonyl-[acyl-carrier protein] => 3-Oxostearoyl-[acp]. Hexadecanoyl-[acp] + Malonyl-[acyl-carrier protein] <=> 3-Oxostearoyl-[acp] + Acyl-carrier protein + CO2 (R07762, EC 2.3.1.179, 2.3.1.41). Catalysed by 3-oxoacyl-[acyl-carrier-protein] synthase I: A7K98_13830; 3-oxoacyl-[acyl-carrier-protein] synthase II: A7K98_07570.
- 3-Oxostearoyl-[acp] <=> (3R)-3-Hydroxyoctadecanoyl-[acyl-carrier protein]. 3-Oxostearoyl-[acp] + NADPH + H+ <=> (3R)-3-Hydroxyoctadecanoyl-[acyl-carrier protein] + NADP+ (R07763, EC 1.1.1.100). Catalysed by 3-oxoacyl-[acyl-carrier protein] reductase: A7K98_01970, fabG.
- (3R)-3-Hydroxyoctadecanoyl-[acyl-carrier protein] <=> (2E)-Octadecenoyl-[acp]. (3R)-3-Hydroxyoctadecanoyl-[acyl-carrier protein] <=> (2E)-Octadecenoyl-[acp] + H2O (R07764, EC 2.3.1.-, 4.2.1.-). Catalysed by 3-hydroxyacyl-[acyl-carrier-protein] dehydratase: A7K98_15855.
- (2E)-Octadecenoyl-[acp] <=> Octadecanoyl-[acyl-carrier protein]. (2E)-Octadecenoyl-[acp] + NADH + H+ <=> Octadecanoyl-[acyl-carrier protein] + NAD+ (R07765, EC 1.3.1.9). Catalysed by enoyl-[acyl-carrier protein] reductase I: A7K98_10140.
- trans-Dec-2-enoyl-[acp] <=> cis-Dec-3-enoyl-[acp] (R07639, EC 5.3.3.14). Catalysed by 3-hydroxyacyl-[acyl-carrier protein] dehydratase / trans-2-decenoyl-[acyl-carrier protein] isomerase: A7K98_06980.
- Long-chain fatty acid => Long-chain acyl-CoA. ATP + Long-chain fatty acid + CoA <=> AMP + Diphosphate + Long-chain acyl-CoA (R00390, EC 6.2.1.3). Catalysed by long-chain-fatty-acid---CoA ligase: A7K98_09520, A7K98_10560.

Compounds on the reference map, across all species:
Acetyl-CoA; Malonyl-CoA; Palmitoyl-CoA; Acyl-[acyl-carrier protein]; Acyl-carrier protein; Hexadecanoic acid; Malonate; Long-chain fatty acid; 3-Oxoacyl-[acyl-carrier protein]; trans-2,3-Dehydroacyl-[acyl-carrier protein]; (9Z)-Octadecenoic acid; Oleoyl-[acyl-carrier protein]; Malonyl-[acyl-carrier protein]; (3R)-3-Hydroxyacyl-[acyl-carrier protein]; Octadecanoic acid; Decanoic acid; Dodecanoic acid; Long-chain acyl-CoA; Acetyl-[acyl-carrier protein]; Octadecanoyl-[acyl-carrier protein]; cis-Dec-3-enoyl-[acp]; But-2-enoyl-[acyl-carrier protein]; (3R)-3-Hydroxybutanoyl-[acyl-carrier protein]; (3R)-3-Hydroxydecanoyl-[acyl-carrier protein]; (3R)-3-Hydroxyoctanoyl-[acyl-carrier protein]; (3R)-3-Hydroxypalmitoyl-[acyl-carrier protein]; (3R)-3-Hydroxytetradecanoyl-[acyl-carrier protein]; Dodecanoyl-[acyl-carrier protein]; Acetoacetyl-[acp]; Butyryl-[acp]; 3-Oxohexanoyl-[acp]; (3R)-3-Hydroxyhexanoyl-[acyl-carrier protein]; trans-Hex-2-enoyl-[acp]; Hexanoyl-[acp]; 3-Oxooctanoyl-[acp]; trans-Oct-2-enoyl-[acp]; Octanoyl-[acp]; 3-Oxodecanoyl-[acp]; trans-Dec-2-enoyl-[acp]; Decanoyl-[acp]; 3-Oxododecanoyl-[acp]; (3R)-3-Hydroxydodecanoyl-[acyl-carrier protein]; trans-Dodec-2-enoyl-[acp]; 3-Oxotetradecanoyl-[acp]; trans-Tetradec-2-enoyl-[acp]; Tetradecanoyl-[acp]; 3-Oxohexadecanoyl-[acp]; trans-Hexadec-2-enoyl-[acp]; Hexadecanoyl-[acp]; Octanoic acid; Tetradecanoic acid; (9Z)-Hexadecenoic acid; 3-Oxostearoyl-[acp]; (3R)-3-Hydroxyoctadecanoyl-[acyl-carrier protein]; (2E)-Octadecenoyl-[acp]; Hexadecenoyl-[acyl-carrier protein]; Long-chain acyl-[acyl-carrier protein]; n-7 Unsaturated acyl-[acyl-carrier protein]

Modules complete in this genome:
- beta-Oxidation, acyl-CoA synthesis (M00086)
- Fatty acid biosynthesis, initiation (M00082)
- Fatty acid biosynthesis, elongation (M00083)

Related pathways:
- Citrate cycle (TCA cycle); Fatty acid degradation; Mycolic acid biosynthesis; beta-Alanine metabolism; Glycerolipid metabolism; Glycerophospholipid metabolism; Pyruvate metabolism; Lipoic acid metabolism
